# Bacterial secretion system - Campylobacter porcelli
KEGG pathway camy03070
Organism: Campylobacter porcelli (Prokaryotes > Bacteria > Campylobacterota > Campylobacter)
The steps and any description are KEGG's general ones. This genome's genes are matched to them by orthology.
Class: Environmental Information Processing > Membrane transport

Gram-negative bacteria secrete a wide range of proteins whose functions include biogenesis of organelles, such as pilli and flagella, nutrient acquisition, virulence, and efflux of drugs and other toxins. Six distinct secretion systems have been shown to mediate protein export through the inner and outer membranes of Gram-negative bacteria. These pathways are highly conserved throughout the Gram-negative bacterial species. In Gram-positive bacteria, secreted proteins are commonly translocated across the single membrane by the Sec pathway or the two-arginine (Tat) pathway.

## Genes
* ctsD (CSUIS_0084): general secretion pathway protein D [K02453]
* ctsE (CSUIS_0085): general secretion pathway protein E [K02454; EC 7.4.2.8]
* ctsF (CSUIS_0086): general secretion pathway protein F [K02455]
* secA (CSUIS_0626): preprotein translocase subunit SecA [K03070; EC 7.4.2.8]
* secD (CSUIS_0635): preprotein translocase subunit SecD [K03072]
* secE (CSUIS_0592): preprotein translocase subunit SecE [K03073]
* secF (CSUIS_0636): preprotein translocase subunit SecF [K03074]
* secG (CSUIS_0146): preprotein translocase subunit SecG [K03075]
* secY (CSUIS_1606): preprotein translocase subunit SecY [K03076]
* ffh (CSUIS_0314): signal recognition particle subunit SRP54 [K03106; EC 3.6.5.4]
* ftsY (CSUIS_1077): fused signal recognition particle receptor [K03110]
* CSUIS_0365: sec-independent protein translocase protein TatA [K03116]
* CSUIS_1164: sec-independent protein translocase protein TatB [K03117]
* tatC (CSUIS_1165): sec-independent protein translocase protein TatC [K03118]
* yajC (CSUIS_0634): preprotein translocase subunit YajC [K03210]
* oxaA (CSUIS_0306): YidC/Oxa1 family membrane protein insertase [K03217]
